BYSL
Organism: Homo sapiens

Predicted complexes listed under this subunit:
PARN, BYSL [hu.MAP3]
PARN, BYSL, SLX9 [hu.MAP]
BYSL, TSR1, RIOK2 [hu.MAP]
BYSL, TSR1, LTV1 [hu.MAP2]
PARN, BYSL, NOP9 [hu.MAP3]
PARN, NOP14, BYSL [hu.MAP3]
PARN, BYSL, WDR89, SLX9 [hu.MAP]
DHPS, NOP14, BYSL, NOC4L [hu.MAP]
PARN, NOP14, BYSL, ZCCHC9, RBM19 [hu.MAP3]
PARN, GALC, BYSL, TRMT11, TRMT112 [hu.MAP3]
SBF1, PARN, NOP14, BYSL, NOC4L, SLX9 [hu.MAP2]
PRMT3, BYSL, PDCD2, TAX1BP1, PDCD2L, ZNF277 [hu.MAP3]
SBF1, PARN, DHPS, NOP14, BYSL, SUSD4, NOC4L, SLX9 [hu.MAP2]